Organism: Pusillibacter faecalis MM59, genome GCF_018408705.1 (Clostridia); 2 of 8 orthologous groups of one pathway present.

- UbiE, Ubiquinone/menaquinone biosynthesis C-methylase UbiE/MenG (COG2226): KJS55_RS04195 (WP_213542752.1, 273 aa), KJS55_RS05175 (WP_228300461.1, 249 aa), KJS55_RS05570 (WP_213542877.1, 248 aa), KJS55_RS09955 (WP_213543266.1, 245 aa), KJS55_RS11135 (WP_050624349.1, 203 aa), KJS55_RS14010 (WP_213543583.1, 194 aa)
- BirA2, Biotin-protein ligase (COG0340; EC 6.3.4.15): KJS55_RS16990 (WP_213543919.1, 262 aa)
  biotin + L-lysyl-[protein] + ATP = N(6)-biotinyl-L-lysyl-[protein] + AMP + diphosphate + H(+)
Not found in this genome: CypX (COG2124), BioW (COG1424), BioF (COG0156), BioA (COG0161), BioD (COG0132), BioB (COG0502)

Pathway or system: Biotin biosynthesis.
